Organism: Sequoiadendron giganteum
Source: MapMan bin assignment (PLAZA 5.0)

Genes assigned to this bin (1):
- SEGI_41428

MapMan bin: Cell wall organisation > hemicellulose > xyloglucan > modification and degradation > alpha-L-fucosidase (FXG)
Identifier: 21.2.1.2.7
Parent bin: Cell wall organisation > hemicellulose > xyloglucan > modification and degradation
